Organism: Rhizobium giardinii. Proteins placed by automatic annotation (unreviewed entries).

Sub-pathway: dimethylallyl diphosphate from (2E)-4-hydroxy-3-methylbutenyl diphosphate
Step 1 of 1: 4-hydroxy-3-methylbut-2-enyl diphosphate reductase (EC 1.17.7.4). Genes: ispH (GGD55_005422, A0A7W8XCA1)
  dimethylallyl diphosphate + 2 oxidized [2Fe-2S]-[ferredoxin] + H2O = (2E)-4-hydroxy-3-methylbut-2-enyl diphosphate + 2 reduced [2Fe-2S]-[ferredoxin] + 2 H(+) [RHEA:24825]
  isopentenyl diphosphate + 2 oxidized [2Fe-2S]-[ferredoxin] + H2O = (2E)-4-hydroxy-3-methylbut-2-enyl diphosphate + 2 reduced [2Fe-2S]-[ferredoxin] + 2 H(+) [RHEA:24488]

Pathway: dimethylallyl diphosphate biosynthesis (isoprenoid biosynthesis) in Rhizobium giardinii.
